NAD biosynthesis in Catellatospora IY07-71

Genome GCF_018326265.1 (Actinomycetota); 8 of 9 orthologous groups present.

- NadB, Aspartate oxidase (COG0029; EC 1.4.3.16): CS0771_RS05265 (WP_244870613.1, 596 aa)
  L-aspartate + O2 = iminosuccinate + H2O2
- NadA, Quinolinate synthase (COG0379; EC 2.5.1.72): CS0771_RS37040 (WP_212845290.1, 383 aa)
  iminosuccinate + dihydroxyacetone phosphate = quinolinate + phosphate + 2 H2O + H(+)
- NadC, Nicotinate-nucleotide pyrophosphorylase (COG0157; EC 2.4.2.19): CS0771_RS05255 (WP_212840020.1, 293 aa)
  nicotinate beta-D-ribonucleotide + CO2 + diphosphate = quinolinate + 5-phospho-alpha-D-ribose 1-diphosphate + 2 H(+)
- PncB, Nicotinate phosphoribosyltransferase (COG1488; EC 6.3.4.21): CS0771_RS01925 (WP_212839515.1, 450 aa)
  5-phospho-alpha-D-ribose 1-diphosphate + nicotinate + ATP + H2O = nicotinate beta-D-ribonucleotide + ADP + phosphate + diphosphate
- NadD, Nicotinate mononucleotide adenylyltransferase (COG1057; EC 2.7.7.18): CS0771_RS00325 (WP_203755646.1, 194 aa)
  nicotinate beta-D-ribonucleotide + ATP + H(+) = deamido-NAD(+) + diphosphate
- NadE, NAD+ synthase (COG0171; EC 6.3.1.5): CS0771_RS11545 (WP_212840977.1, 583 aa)
  deamido-NAD(+) + NH4(+) + ATP = AMP + diphosphate + NAD(+) + H(+)
- PncC, Nicotinamide mononucleotide deamidase (COG1546; EC 3.5.1.42): CS0771_RS12320 (WP_244870746.1, 157 aa)
  beta-nicotinamide D-ribonucleotide + H2O = nicotinate beta-D-ribonucleotide + NH4(+)
- NadR3, Ribosylnicotinamide kinase (COG3172; EC 2.7.1.22): CS0771_RS35915 (WP_244871234.1, 357 aa)
  beta-nicotinamide D-riboside + ATP = beta-nicotinamide D-ribonucleotide + ADP + H(+)
Not found in this genome: NadR (COG1056)
